Sulfur metabolism in Nyctibius grandis

Class: Energy metabolism. Proteins placed by automatic annotation (unreviewed entries).

Member: sulfite oxidase (EC 1.8.3.1). Genes: Suox (NYCGRA_R14703, A0A7L2GLC1)
  sulfite + O2 + H2O = sulfate + H2O2 [RHEA:24600]
